Methane metabolism - Nostoc sphaeroides
KEGG pathway nsh00680
Organism: Nostoc sphaeroides (Prokaryotes > Bacteria > Cyanobacteriota > Nostoc)
Projected from a reference pathway through KEGG orthologs, so not all of it need apply to this organism.
Class: Metabolism > Energy metabolism

Methane is metabolized principally by methanotrophs and methanogens in the global carbon cycle. Methanotrophs consume methane as the only source of carbon, while methanogens produce methane as a metabolic byproduct. Methylotrophs, which are microorganisms that can obtain energy for growth by oxidizing one-carbon compounds, such as methanol and methane, are situated between methanotrophs and methanogens. Methanogens can obtain energy for growth by converting a limited number of substrates to methane under anaerobic conditions. Three types of methanogenic pathways are known: CO2 to methane, methanol to methane, and acetate to methane. Methanogens use 2-mercaptoethanesulfonate (CoM; coenzyme M) as the terminal methyl carrier in methanogenesis and have four enzymes for CoM biosynthesis. Coenzyme B-Coenzyme M heterodisulfide reductase (Hdr), requiring for the final reaction steps of methanogenic pathway, is divided into two types: cytoplasmic HdrABC in most methanogens and membrane-bound HdrED in Methanosarcina species. In methanotrophs and methyltrophs methane is oxidized to form formaldehyde, which is at the diverging point for further oxidation to CO2 for energy source and assimilation for biosynthesis. There are three pathways that convert formaldehyde to C2 or C3 compounds: serine pathway, ribulose monophosphate pathway, and xylulose monophosphate pathway. The first two pathways are found in prokaryotes and the third is found in yeast. As a special case of methylotrophs, various amines can be used as carbon sources in trimethylamine metabolism.

Formaldehyde assimilation, serine pathway (module M00346, partly present)
1) Glycine => L-Serine. 5,10-Methylenetetrahydrofolate + Glycine + H2O <=> Tetrahydrofolate + L-Serine (R00945, EC 2.1.2.1). Catalysed by glycine hydroxymethyltransferase: GXM_05527.
2) L-Serine => Hydroxypyruvate. L-Serine + Glyoxylate <=> Hydroxypyruvate + Glycine (R00588, EC 2.6.1.45). Catalysed by alanine-glyoxylate transaminase / serine-glyoxylate transaminase / serine-pyruvate transaminase: GXM_03260.
3) Hydroxypyruvate => D-Glycerate. Reaction R01388. No gene is listed for this step.
4) D-Glycerate => 2-Phospho-D-glycerate. Reaction R08572. No gene is listed for this step.
5) 2-Phospho-D-glycerate <=> Phosphoenolpyruvate. 2-Phospho-D-glycerate <=> Phosphoenolpyruvate + H2O (R00658, EC 4.2.1.11). Catalysed by enolase 1/2/3: GXM_05110.
6) Phosphoenolpyruvate => Oxaloacetate. Orthophosphate + Oxaloacetate <=> H2O + Phosphoenolpyruvate + CO2 (R00345, EC 4.1.1.31). Catalysed by phosphoenolpyruvate carboxylase: GXM_05344.
7) Oxaloacetate => (S)-Malate. (S)-Malate + NAD+ <=> Oxaloacetate + NADH + H+ (R00342, EC 1.1.1.37). Catalysed by malate dehydrogenase: GXM_03135.
8) (S)-Malate => L-Malyl-CoA. Reaction R01256. No gene is listed for this step.
9) L-Malyl-CoA => Glyoxylate. Reaction R00473. No gene is listed for this step.
10) Glyoxylate => Glycine. Reaction R00588 (GXM_03260), as in step 2 of module M00346.

Formaldehyde assimilation, xylulose monophosphate pathway (module M00344, partly present)
1) Formaldehyde => Glycerone. Reaction R01440. No gene is listed for this step.
2) Glycerone => Glycerone phosphate. Reaction R01011. No gene is listed for this step.
3) Glycerone phosphate <=> D-Fructose 1,6-bisphosphate. D-Fructose 1,6-bisphosphate <=> Glycerone phosphate + D-Glyceraldehyde 3-phosphate (R01068, EC 4.1.2.13). Catalysed by fructose-bisphosphate aldolase, class II: GXM_06716; fructose-bisphosphate aldolase, class I: GXM_01828.
4) D-Fructose 1,6-bisphosphate => D-Fructose 6-phosphate. D-Fructose 1,6-bisphosphate + H2O <=> D-Fructose 6-phosphate + Orthophosphate (R00762, EC 3.1.3.11). Catalysed by fructose-1,6-bisphosphatase I: GXM_05794; fructose-1,6-bisphosphatase II / sedoheptulose-1,7-bisphosphatase: GXM_03110.

Further reactions
  Acetate <=> Acetyl phosphate. ATP + Acetate <=> ADP + Acetyl phosphate (R00315, EC 2.7.2.1). Catalysed by acetate kinase: GXM_03285.
  Acetate <=> Acetyl-CoA. ATP + Acetate + CoA <=> AMP + Diphosphate + Acetyl-CoA (R00235, EC 6.2.1.1). Catalysed by acetyl-CoA synthetase: GXM_01555.
  5-Amino-6-(1-D-ribitylamino)uracil => 5-Amino-5-(4-hydroxybenzyl)-6-(D-ribitylimino)-5,6-dihydrouracil. 5-Amino-6-(1-D-ribitylamino)uracil + L-Tyrosine + S-Adenosyl-L-methionine <=> 5-Amino-5-(4-hydroxybenzyl)-6-(D-ribitylimino)-5,6-dihydrouracil + Iminoglycine + L-Methionine + 5'-Deoxyadenosine (R12161, EC 2.5.1.147). Catalysed by 5-amino-6-(D-ribitylamino)uracil---L-tyrosine 4-hydroxyphenyl transferase: GXM_01176.
  5-Amino-5-(4-hydroxybenzyl)-6-(D-ribitylimino)-5,6-dihydrouracil => 7,8-Didemethyl-8-hydroxy-5-deazariboflavin. 5-Amino-5-(4-hydroxybenzyl)-6-(D-ribitylimino)-5,6-dihydrouracil + S-Adenosyl-L-methionine <=> 7,8-Didemethyl-8-hydroxy-5-deazariboflavin + Ammonia + L-Methionine + 5'-Deoxyadenosine (R12162, EC 4.3.1.32). Catalysed by 7,8-didemethyl-8-hydroxy-5-deazariboflavin synthase: GXM_04355.
  (2R)-O-Phospho-3-sulfolactate => (2R)-3-Sulfolactate. (2R)-O-Phospho-3-sulfolactate + H2O <=> (2R)-3-Sulfolactate + Orthophosphate (R05789, EC 3.1.3.71). Catalysed by 2-phosphosulfolactate phosphatase: GXM_02804, GXM_05174.
  (2R)-3-Sulfolactate => 3-Sulfopyruvate. (2R)-3-Sulfolactate + NAD+ <=> 3-Sulfopyruvate + NADH + H+ (R07136, EC 1.1.1.37). Catalysed by malate dehydrogenase: GXM_03135.
  D-Fructose 6-phosphate => D-Fructose 1,6-bisphosphate. ATP + D-Fructose 6-phosphate <=> ADP + D-Fructose 1,6-bisphosphate (R00756, EC 2.7.1.11). Catalysed by ATP-dependent phosphofructokinase / diphosphate-dependent phosphofructokinase: GXM_01918, GXM_09278.
  3-Phospho-D-glycerate => 3-Phosphonooxypyruvate. 3-Phospho-D-glycerate + NAD+ <=> 3-Phosphonooxypyruvate + NADH + H+ (R01513, EC 1.1.1.95). Catalysed by D-3-phosphoglycerate dehydrogenase / 2-oxoglutarate reductase: GXM_02488.
  L-Serine => 5,10-Methylenetetrahydromethanopterin. L-Serine + 5,6,7,8-Tetrahydromethanopterin <=> 5,10-Methylenetetrahydromethanopterin + Glycine + H2O (R09099, EC 2.1.2.1). Catalysed by glycine hydroxymethyltransferase: GXM_05527.
  2-Phospho-D-glycerate <=> 3-Phospho-D-glycerate (R01518, EC 5.4.2.12). Catalysed by 2,3-bisphosphoglycerate-independent phosphoglycerate mutase: GXM_04688.
  Pyruvate => Phosphoenolpyruvate. ATP + Pyruvate + H2O <=> AMP + Phosphoenolpyruvate + Orthophosphate (R00199, EC 2.7.9.2). Catalysed by pyruvate, water dikinase: GXM_00535, GXM_08173, GXM_04383, GXM_09283, GXM_01226.
  S-(Hydroxymethyl)glutathione => S-Formylglutathione. S-(Hydroxymethyl)glutathione + NAD+ <=> S-Formylglutathione + NADH + H+ (R06983, EC 1.1.1.284). Catalysed by S-(hydroxymethyl)glutathione dehydrogenase / alcohol dehydrogenase: GXM_06598.
  S-Formylglutathione => Formate. S-Formylglutathione + H2O <=> Formate + Glutathione (R00527, EC 3.1.2.12). Catalysed by S-formylglutathione hydrolase: GXM_06576.
